Chloroalkane and chloroalkene degradation - Duganella zoogloeoides
KEGG pathway dzo00625
Organism: Duganella zoogloeoides (Prokaryotes > Bacteria > Betaproteobacteria > Duganella)
Derived from the reference map by orthology, which does not show that the pathway is active here.
Class: Metabolism > Xenobiotics biodegradation and metabolism

Reactions:
Chloroacetaldehyde => Chloroacetic acid. Chloroacetaldehyde + NAD+ + H2O <=> Chloroacetic acid + NADH + H+ (R05286, EC 1.2.1.3). Catalysed by aldehyde dehydrogenase (NAD+): SR858_21480.
Chloroacetic acid => Glycolate. Chloroacetic acid + H2O <=> Glycolate + Hydrochloric acid (R05287, EC 3.8.1.2). Catalysed by 2-haloacid dehalogenase: SR858_09075.
trans-3-Chloro-2-propene-1-ol => trans-3-Chloroallyl aldehyde. trans-3-Chloro-2-propene-1-ol + NAD+ <=> trans-3-Chloroallyl aldehyde + NADH + H+ (R05233, EC 1.1.1.1). Catalysed by S-(hydroxymethyl)glutathione dehydrogenase / alcohol dehydrogenase: SR858_02575, SR858_13470.
trans-3-Chloroallyl aldehyde => trans-3-Chloroacrylic acid. trans-3-Chloroallyl aldehyde + H2O <=> trans-3-Chloroacrylic acid + 2 H+ (R05237, EC 1.2.1.3). Catalysed by aldehyde dehydrogenase (NAD+): SR858_21480.
cis-3-Chloro-2-propene-1-ol => cis-3-Chloroallyl aldehyde. cis-3-Chloro-2-propene-1-ol + NAD+ <=> cis-3-Chloroallyl aldehyde + NADH + H+ (R05234, EC 1.1.1.1). Catalysed by S-(hydroxymethyl)glutathione dehydrogenase / alcohol dehydrogenase: SR858_02575, SR858_13470.
cis-3-Chloroallyl aldehyde => cis-3-Chloroacrylic acid. cis-3-Chloroallyl aldehyde + H2O <=> cis-3-Chloroacrylic acid + 2 H+ (R05238, EC 1.2.1.3). Catalysed by aldehyde dehydrogenase (NAD+): SR858_21480.
